Glycine biosynthesis in Streptomyces gardneri

Class: Amino-acid biosynthesis. Proteins placed by automatic annotation (unreviewed entries).

Sub-pathway: glycine from L-serine
Step 1 of 1: glycine hydroxymethyltransferase (EC 2.1.2.1). Genes: glyA_1 (SGA01_24330, A0A4Y3RIU4), glyA_2 (SGA01_25430, A0A4Y3RJ53)
  (6R)-5,10-methylene-5,6,7,8-tetrahydrofolate + glycine + H2O = (6S)-5,6,7,8-tetrahydrofolate + L-serine [RHEA:15481]
